One subsystem of Path2Models BMID000000140258, a genome-scale metabolic model of Branchiostoma floridae: 31 reactions and 14 genes.
The model assigns no subsystems; reactions are grouped by the KEGG pathway of their KEGG reaction, so a group may be only a fragment of its pathway. Arrows are two-way because the pipeline did not curate directions.

1. R07486, EC 1.14.21.6, 1.3.3.-
   2 H(+) + 5-dehydroavenasterol <=> avenasterol  (intracellular)
   Genes: BRAFLDRAFT_288915

2. delta8,24-Cholestadien-3beta-ol delta7-delta8-isomerase, EC 1.1.1.53, 5.3.3.1, 5.3.3.5
   5alpha-cholesta-7,24-dien-3beta-ol <=> zymosterol  (intracellular)
   Genes: BRAFLDRAFT_262273

3. R07498, EC 1.3.1.72
   H(+) + zymosterol + NADPH <=> 5alpha-cholest-8-en-3beta-ol + NADP(+)  (intracellular)
   Genes: BRAFLDRAFT_119277

4. Cholesterol:NADP+ delta7-oxidoreductase, EC 1.3.1.21
   H(+) + NADPH + cholesta-5,7-dien-3beta-ol <=> cholesterol + NADP(+)  (intracellular)
   Genes: BRAFLDRAFT_92842

5. Cholesterol:NAD+ delta7-oxidoreductase, EC 1.3.1.21
   H(+) + NADH(2-) + cholesta-5,7-dien-3beta-ol <=> cholesterol + NAD(+)  (intracellular)
   Genes: BRAFLDRAFT_92842

6. cholesterol:NADP+ Delta24-oxidoreductase, EC 1.3.1.72
   H(+) + NADPH + desmosterol <=> cholesterol + NADP(+)  (intracellular)
   Genes: BRAFLDRAFT_119277

7. cholesterol ester acylhydrolase, EC 3.1.1.13
   H2O + cholesterol ester <=> cholesterol + fatty acid anion  (intracellular)
   Genes: BRAFLDRAFT_72470

8. Acyl-CoA:cholesterol O-acyltransferase, EC 2.3.1.26
   cholesterol + acyl-CoA <=> CoA + cholesterol ester  (intracellular)
   Genes: BRAFLDRAFT_115379

9. 5alpha-cholest-7-en-3beta-ol, NADPH:oxygen 5-oxidoreductase, EC 1.14.21.6, 1.3.3.2
   2 H2O + NADP(+) + cholesta-5,7-dien-3beta-ol <=> H(+) + dioxygen + NADPH + 5alpha-cholest-7-en-3beta-ol  (intracellular)
   Genes: BRAFLDRAFT_288915

10. 5alpha-cholest-7-en-3beta-ol, NADH:oxygen 5-oxidoreductase, EC 1.14.21.6
   2 H2O + cholesta-5,7-dien-3beta-ol + NAD(+) <=> H(+) + NADH(2-) + dioxygen + 5alpha-cholest-7-en-3beta-ol  (intracellular)
   Genes: BRAFLDRAFT_288915

11. 5alpha-Cholest-7-en-3beta-ol delta7-delta8-isomerase, EC 5.3.3.5
   5alpha-cholest-8-en-3beta-ol <=> 5alpha-cholest-7-en-3beta-ol  (intracellular)
   Genes: BRAFLDRAFT_262273

12. lanosterol D24-reductase, EC 1.3.1.72
   H(+) + NADPH + 5alpha-cholesta-7,24-dien-3beta-ol <=> NADP(+) + 5alpha-cholest-7-en-3beta-ol  (intracellular)
   Genes: BRAFLDRAFT_119277

13. 5alpha-cholest-7-en-3beta-ol, NAD(P)H:oxygen 5-oxidoreductase, EC 1.14.21.6
   H(+) + ergosta-5,7,24(28)-trien-3beta-ol + NADPH <=> NADP(+) + episterol  (intracellular)
   Genes: BRAFLDRAFT_288915

14. R07491, EC 1.14.21.6
   episterol <=> ergosta-5,7,24(28)-trien-3beta-ol  (intracellular)
   Genes: BRAFLDRAFT_288915

15. R07492, EC 1.3.1.21
   ergosta-5,7,24(28)-trien-3beta-ol <=> 24-methylenecholesterol  (intracellular)
   Genes: BRAFLDRAFT_92842

16. R07493, EC 1.3.1.72
   H(+) + 24-methylenecholesterol + NADPH <=> campesterol + NADP(+)  (intracellular)
   Genes: BRAFLDRAFT_119277

17. R07507, EC 1.3.1.72
   H(+) + NADPH + 7-dehydrodesmosterol <=> NADP(+) + cholesta-5,7-dien-3beta-ol  (intracellular)
   Genes: BRAFLDRAFT_119277

18. R07499, EC 1.3.1.72
   H(+) + NADPH + 14-demethyllanosterol <=> NADP(+) + 4,4-dimethyl-5α-cholesta-8-en-3-β-ol  (intracellular)
   Genes: BRAFLDRAFT_119277

19. R07488, EC 1.3.1.70, 1.3.1.72
   H(+) + isofucosterol + NADPH <=> sitosterol + NADP(+)  (intracellular)
   Genes: BRAFLDRAFT_119277

20. sterol,NADPH:oxygen oxidoreductase (14-methyl cleaving), EC 1.14.13.70
   4 H2O + formate + 3 NADP(+) + 4α-methyl-5α-ergosta-8,14,24(28)-trien-3β-ol <=> 2 H(+) + obtusifoliol + 3 dioxygen + 3 NADPH  (intracellular)
   Genes: BRAFLDRAFT_115377

21. R07509, EC 1.14.13.72
   4 H2O + 4α-carboxy-4β-methyl-5α-cholesta-8,24-dien-3β-ol + 3 NADP(+) <=> 2 H(+) + 3 dioxygen + 3 NADPH + 14-demethyllanosterol  (intracellular)
   Genes: BRAFLDRAFT_127276 or BRAFLDRAFT_264479

22. Lanosterol,NADPH:oxygen oxidoreductase (14-methyl cleaving), EC 1.14.13.70
   2 H(+) + 3 dioxygen + lanosterol + 3 NADPH <=> 4,4-dimethyl-5alpha-cholesta-8,14,24-trien-3beta-ol + 4 H2O + formate + 3 NADP(+)  (intracellular)
   Genes: BRAFLDRAFT_115377

23. R07494, EC 1.1.1.170
   CO(2) + 3-dehydro-4-methylzymosterol + NADPH <=> 4α-carboxy-4β-methyl-5α-cholesta-8,24-dien-3β-ol + NADP(+)  (intracellular)
   Genes: BRAFLDRAFT_117175

24. lanosterol delta24-reductase, EC 1.3.1.72
   H(+) + lanosterol + NADPH <=> 24,25-dihydrolanosterol + NADP(+)  (intracellular)
   Genes: BRAFLDRAFT_119277

25. 4alpha-methylzymosterol:NADP+ 3-oxidoreductase, EC 1.1.1.270
   H(+) + 3-dehydro-4-methylzymosterol + NADPH <=> 4alpha-methylzymosterol + NADP(+)  (intracellular)
   Genes: BRAFLDRAFT_106524

26. presqualene-diphosphate diphosphate-lyase (reducing, squalene-forming), EC 1.3.1.-, 1.3.1.96, 2.5.1.21
   H(+) + presqualene diphosphate + NADPH <=> diphosphate(3-) + squalene + NADP(+)  (intracellular)
   Genes: BRAFLDRAFT_198742

27. squalene,NADPH:oxygen oxidoreductase (2,3-epoxidizing), EC 1.14.13.132, 1.14.99.7
   H(+) + squalene + dioxygen + NADPH <=> (S)-2,3-epoxysqualene + H2O + NADP(+)  (intracellular)
   Genes: BRAFLDRAFT_288182

28. (S)-2,3-Epoxysqualene mutase (cyclizing, lanosterol-forming), EC 5.4.99.7
   (S)-2,3-epoxysqualene <=> lanosterol  (intracellular)
   Genes: BRAFLDRAFT_92029

29. farnesyl-diphosphate:farnesyl-diphosphate farnesyltransferase, EC 2.5.1.-, 2.5.1.103, 2.5.1.21, 2.5.1.96
   2 Farnesyl diphosphate <=> diphosphate(3-) + presqualene diphosphate  (intracellular)
   Genes: BRAFLDRAFT_198742

30. R07487, EC 1.3.1.21
   5-dehydroavenasterol <=> isofucosterol  (intracellular)
   Genes: BRAFLDRAFT_92842

31. R07484, EC 5.3.3.5
   24-methylidenelophenol <=> 4α-methyl-5α-ergosta-8,24-dien-3β-ol  (intracellular)
   Genes: BRAFLDRAFT_262273

Genes: BRAFLDRAFT_288915, BRAFLDRAFT_262273, BRAFLDRAFT_92842, BRAFLDRAFT_119277, BRAFLDRAFT_115377, BRAFLDRAFT_92029, BRAFLDRAFT_117175, BRAFLDRAFT_127276, BRAFLDRAFT_264479, BRAFLDRAFT_106524, BRAFLDRAFT_72470, BRAFLDRAFT_115379, BRAFLDRAFT_198742, BRAFLDRAFT_288182

Subsystem: Steroid biosynthesis